Regulon: Lj2g3v1989210 targets (part 3 of 3)
Species: Lotus japonicus
Database: PlantRegMap
Method: promoter scan with the factor's binding motif, no further support

Genes with the motif in their promoter, continued:
Lj3g3v1378260 Lj3g3v1378310 Lj3g3v1378320 Lj3g3v1380490 Lj3g3v1393750 Lj3g3v1393760 Lj3g3v1393800 Lj3g3v1393810 Lj3g3v1403880 Lj3g3v1403950 Lj3g3v1403980 Lj3g3v1407310 Lj3g3v1407370 Lj3g3v1407390 Lj3g3v1407460 Lj3g3v1407480 Lj3g3v1407490 Lj3g3v1411760 Lj3g3v1422940 Lj3g3v1422950 Lj3g3v1428130 Lj3g3v1451440 Lj3g3v1461450 Lj3g3v1472530 Lj3g3v1473580
Lj3g3v1475610 Lj3g3v1475660 Lj3g3v1475700 Lj3g3v1475800 Lj3g3v1541190 Lj3g3v1541390 Lj3g3v1571320 Lj3g3v1581530 Lj3g3v1581610 Lj3g3v1591630 Lj3g3v1591640 Lj3g3v1602770 Lj3g3v1602780 Lj3g3v1602790 Lj3g3v1603890 Lj3g3v1604060 Lj3g3v1606140 Lj3g3v1631570 Lj3g3v1631730 Lj3g3v1631750 Lj3g3v1631780 Lj3g3v1631940 Lj3g3v1642010 Lj3g3v1642020 Lj3g3v1642100
Lj3g3v1642110 Lj3g3v1642120 Lj3g3v1642190 Lj3g3v1665810 Lj3g3v1665820 Lj3g3v1665990 Lj3g3v1666000 Lj3g3v1666120 Lj3g3v1666200 Lj3g3v1666260 Lj3g3v1667280 Lj3g3v1667290 Lj3g3v1683560 Lj3g3v1684640 Lj3g3v1716740 Lj3g3v1760420 Lj3g3v1770600 Lj3g3v1770610 Lj3g3v1770690 Lj3g3v1770710 Lj3g3v1773040 Lj3g3v1774050 Lj3g3v1788860 Lj3g3v1788970 Lj3g3v1789220
Lj3g3v1820540 Lj3g3v1820810 Lj3g3v1831960 Lj3g3v1832020 Lj3g3v1832040 Lj3g3v1834120 Lj3g3v1834130 Lj3g3v1834210 Lj3g3v1855800 Lj3g3v1876060 Lj3g3v1876070 Lj3g3v1876080 Lj3g3v1876210 Lj3g3v1876220 Lj3g3v1876240 Lj3g3v1906560 Lj3g3v1918720 Lj3g3v1931850 Lj3g3v1931860 Lj3g3v1953300 Lj3g3v1953310 Lj3g3v1953470 Lj3g3v1953550 Lj3g3v1953560 Lj3g3v1956730
Lj3g3v1959040 Lj3g3v1981150 Lj3g3v1981260 Lj3g3v1981280 Lj3g3v1981300 Lj3g3v1982310 Lj3g3v1983380 Lj3g3v1983390 Lj3g3v1983400 Lj3g3v1983520 Lj3g3v1983540 Lj3g3v1983660 Lj3g3v1993750 Lj3g3v1993770 Lj3g3v1993810 Lj3g3v1993820 Lj3g3v1993830 Lj3g3v1993910 Lj3g3v2027040 Lj3g3v2027050 Lj3g3v2027150 Lj3g3v2027310 Lj3g3v2027380 Lj3g3v2027420 Lj3g3v2040030
Lj3g3v2040170 Lj3g3v2042220 Lj3g3v2054390 Lj3g3v2057520 Lj3g3v2064850 Lj3g3v2108180 Lj3g3v2172630 Lj3g3v2186920 Lj3g3v2186930 Lj3g3v2210340 Lj3g3v2210370 Lj3g3v2210380 Lj3g3v2210440 Lj3g3v2236890 Lj3g3v2236900 Lj3g3v2247040 Lj3g3v2247100 Lj3g3v2247150 Lj3g3v2247160 Lj3g3v2285480 Lj3g3v2285490 Lj3g3v2296580 Lj3g3v2297650 Lj3g3v2309720 Lj3g3v2309730
Lj3g3v2309990 Lj3g3v2310000 Lj3g3v2310050 Lj3g3v2314190 Lj3g3v2315310 Lj3g3v2315320 Lj3g3v2315390 Lj3g3v2316610 Lj3g3v2316670 Lj3g3v2317830 Lj3g3v2317900 Lj3g3v2317910 Lj3g3v2317920 Lj3g3v2317970 Lj3g3v2318040 Lj3g3v2318050 Lj3g3v2318140 Lj3g3v2318350 Lj3g3v2318390 Lj3g3v2320620 Lj3g3v2320750 Lj3g3v2330760 Lj3g3v2330840 Lj3g3v2330850 Lj3g3v2341020
Lj3g3v2341030 Lj3g3v2341040 Lj3g3v2341050 Lj3g3v2341060 Lj3g3v2341070 Lj3g3v2388660 Lj3g3v2388750 Lj3g3v2400830 Lj3g3v2414040 Lj3g3v2414270 Lj3g3v2427540 Lj3g3v2441710 Lj3g3v2442110 Lj3g3v2443200 Lj3g3v2443260 Lj3g3v2453350 Lj3g3v2477610 Lj3g3v2477710 Lj3g3v2484060 Lj3g3v2484070 Lj3g3v2484110 Lj3g3v2484130 Lj3g3v2515230 Lj3g3v2515240 Lj3g3v2515290
Lj3g3v2515470 Lj3g3v2532280 Lj3g3v2542360 Lj3g3v2563430 Lj3g3v2575510 Lj3g3v2575520 Lj3g3v2575760 Lj3g3v2575770 Lj3g3v2575970 Lj3g3v2576210 Lj3g3v2576260 Lj3g3v2576430 Lj3g3v2576450 Lj3g3v2576820 Lj3g3v2576840 Lj3g3v2576850 Lj3g3v2577180 Lj3g3v2634540 Lj3g3v2655630 Lj3g3v2661960 Lj3g3v2661980 Lj3g3v2664330 Lj3g3v2664340 Lj3g3v2664380 Lj3g3v2664400
Lj3g3v2691710 Lj3g3v2691740 Lj3g3v2693020 Lj3g3v2693070 Lj3g3v2693320 Lj3g3v2693330 Lj3g3v2693340 Lj3g3v2693350 Lj3g3v2693420 Lj3g3v2693430 Lj3g3v2693440 Lj3g3v2706660 Lj3g3v2718790 Lj3g3v2722480 Lj3g3v2723670 Lj3g3v2723740 Lj3g3v2723760 Lj3g3v2723770 Lj3g3v2735070 Lj3g3v2735080 Lj3g3v2737570 Lj3g3v2740680 Lj3g3v2740690 Lj3g3v2742980 Lj3g3v2742990
Lj3g3v2744040 Lj3g3v2781600 Lj3g3v2807880 Lj3g3v2807890 Lj3g3v2810110 Lj3g3v2811140 Lj3g3v2837410 Lj3g3v2838590 Lj3g3v2850100 Lj3g3v2851190 Lj3g3v2861380 Lj3g3v2886930 Lj3g3v2886950 Lj3g3v2887020 Lj3g3v2887120 Lj3g3v2887130 Lj3g3v2888240 Lj3g3v2888470 Lj3g3v2904040 Lj3g3v2904060 Lj3g3v2908380 Lj3g3v2921050 Lj3g3v2921090 Lj3g3v2948590 Lj3g3v2948650
Lj3g3v2949670 Lj3g3v2983930 Lj3g3v2985060 Lj3g3v2995950 Lj3g3v3006140 Lj3g3v3006150 Lj3g3v3016620 Lj3g3v3016630 Lj3g3v3031050 Lj3g3v3032060 Lj3g3v3032110 Lj3g3v3033180 Lj3g3v3033190 Lj3g3v3033230 Lj3g3v3054560 Lj3g3v3056610 Lj3g3v3056620 Lj3g3v3056690 Lj3g3v3056800 Lj3g3v3056820 Lj3g3v3079200 Lj3g3v3085480 Lj3g3v3085580 Lj3g3v3085720 Lj3g3v3085750
Lj3g3v3085770 Lj3g3v3085790 Lj3g3v3085810 Lj3g3v3085950 Lj3g3v3086170 Lj3g3v3087450 Lj3g3v3097570 Lj3g3v3119780 Lj3g3v3119790 Lj3g3v3132880 Lj3g3v3155150 Lj3g3v3165190 Lj3g3v3199770 Lj3g3v3200850 Lj3g3v3235400 Lj3g3v3236500 Lj3g3v3236510 Lj3g3v3236720 Lj3g3v3237890 Lj3g3v3260400 Lj3g3v3260410 Lj3g3v3261480 Lj3g3v3261490 Lj3g3v3261500 Lj3g3v3312880
Lj3g3v3315960 Lj3g3v3337540 Lj3g3v3337550 Lj3g3v3337560 Lj3g3v3337580 Lj3g3v3337610 Lj3g3v3337630 Lj3g3v3337640 Lj3g3v3337690 Lj3g3v3338600 Lj3g3v3360750 Lj3g3v3362000 Lj3g3v3363080 Lj3g3v3363470 Lj3g3v3363540 Lj3g3v3363580 Lj3g3v3374650 Lj3g3v3375960 Lj3g3v3375970 Lj3g3v3386650 Lj3g3v3430220 Lj3g3v3451370 Lj3g3v3453440 Lj3g3v3475640 Lj3g3v3475740
Lj3g3v3510290 Lj3g3v3513700 Lj3g3v3513790 Lj3g3v3523850 Lj3g3v3525950 Lj3g3v3527120 Lj3g3v3527300 Lj3g3v3527320 Lj3g3v3527380 Lj3g3v3527500 Lj3g3v3541690 Lj3g3v3541710 Lj3g3v3541720 Lj3g3v3553980 Lj3g3v3557040 Lj3g3v3613600 Lj3g3v3615680 Lj3g3v3627890 Lj3g3v3638950 Lj3g3v3638960 Lj3g3v3638970 Lj3g3v3639010 Lj3g3v3639020 Lj3g3v3639030 Lj3g3v3639200
Lj3g3v3639230 Lj3g3v3639570 Lj3g3v3639720 Lj3g3v3639730 Lj3g3v3639780 Lj3g3v3639850 Lj3g3v3640120 Lj3g3v3654520 Lj3g3v3666610 Lj3g3v3678750 Lj3g3v3689870 Lj3g3v3689950 Lj3g3v3690070 Lj3g3v3690080 Lj3g3v3690090 Lj3g3v3690100 Lj3g3v3701240 Lj3g3v3725500 Lj3g3v3737680 Lj3g3v3737700 Lj3g3v3752330 Lj4g3v0000070 Lj4g3v0002140 Lj4g3v0014330 Lj4g3v0015340
Lj4g3v0047620 Lj4g3v0070730 Lj4g3v0070940 Lj4g3v0072180 Lj4g3v0072460 Lj4g3v0073480 Lj4g3v0073500 Lj4g3v0073510 Lj4g3v0073530 Lj4g3v0073540 Lj4g3v0095140 Lj4g3v0095170 Lj4g3v0096260 Lj4g3v0096280 Lj4g3v0119800 Lj4g3v0119850 Lj4g3v0119900 Lj4g3v0120000 Lj4g3v0120010 Lj4g3v0120020 Lj4g3v0120030 Lj4g3v0120270 Lj4g3v0120280 Lj4g3v0120320 Lj4g3v0133530
Lj4g3v0135640 Lj4g3v0137730 Lj4g3v0137760 Lj4g3v0147770 Lj4g3v0148810 Lj4g3v0149380 Lj4g3v0149390 Lj4g3v0149400 Lj4g3v0149430 Lj4g3v0151530 Lj4g3v0151560.2 Lj4g3v0151590 Lj4g3v0151610 Lj4g3v0151620 Lj4g3v0153780 Lj4g3v0153820 Lj4g3v0163990 Lj4g3v0166090 Lj4g3v0166220 Lj4g3v0177470 Lj4g3v0177480 Lj4g3v0177630 Lj4g3v0177640 Lj4g3v0177650 Lj4g3v0189850
Lj4g3v0189890 Lj4g3v0189920 Lj4g3v0189960 Lj4g3v0216610 Lj4g3v0244060 Lj4g3v0254390 Lj4g3v0256440 Lj4g3v0281020 Lj4g3v0286090 Lj4g3v0286100 Lj4g3v0286210 Lj4g3v0288340 Lj4g3v0298390 Lj4g3v0299420 Lj4g3v0299440 Lj4g3v0335760 Lj4g3v0335820 Lj4g3v0335830 Lj4g3v0336300 Lj4g3v0336350 Lj4g3v0336600 Lj4g3v0336620 Lj4g3v0336700 Lj4g3v0336800 Lj4g3v0336830
Lj4g3v0336870 Lj4g3v0336880 Lj4g3v0338110 Lj4g3v0338620 Lj4g3v0340660 Lj4g3v0340840 Lj4g3v0340910 Lj4g3v0341040 Lj4g3v0341130 Lj4g3v0365680 Lj4g3v0365710 Lj4g3v0386050 Lj4g3v0386220 Lj4g3v0388260 Lj4g3v0388270 Lj4g3v0409430 Lj4g3v0409450 Lj4g3v0409480 Lj4g3v0409550 Lj4g3v0411580 Lj4g3v0423030 Lj4g3v0423110 Lj4g3v0423160 Lj4g3v0423230 Lj4g3v0445420
Lj4g3v0445490 Lj4g3v0450100 Lj4g3v0450110 Lj4g3v0450150 Lj4g3v0450170 Lj4g3v0450270 Lj4g3v0450280 Lj4g3v0450510 Lj4g3v0450590 Lj4g3v0450650 Lj4g3v0450680 Lj4g3v0450710 Lj4g3v0450760 Lj4g3v0450890 Lj4g3v0451260 Lj4g3v0451270 Lj4g3v0451320 Lj4g3v0462390 Lj4g3v0462400 Lj4g3v0462460 Lj4g3v0462540 Lj4g3v0462570 Lj4g3v0462650 Lj4g3v0462670 Lj4g3v0462680
Lj4g3v0462690 Lj4g3v0462710 Lj4g3v0462720 Lj4g3v0462740 Lj4g3v0473170 Lj4g3v0473200 Lj4g3v0473420 Lj4g3v0484360 Lj4g3v0484390 Lj4g3v0484400 Lj4g3v0484520 Lj4g3v0484760 Lj4g3v0484790 Lj4g3v0484830 Lj4g3v0485140 Lj4g3v0485390 Lj4g3v0485400 Lj4g3v0485620 Lj4g3v0485680 Lj4g3v0485710 Lj4g3v0485930 Lj4g3v0485940 Lj4g3v0486130 Lj4g3v0496720 Lj4g3v0496740
Lj4g3v0496780 Lj4g3v0506930 Lj4g3v0509030 Lj4g3v0510080 Lj4g3v0510290 Lj4g3v0524590 Lj4g3v0575200 Lj4g3v0575220 Lj4g3v0575430 Lj4g3v0575570 Lj4g3v0575620 Lj4g3v0586760 Lj4g3v0586790 Lj4g3v0587820 Lj4g3v0599880 Lj4g3v0609900 Lj4g3v0620040 Lj4g3v0620090 Lj4g3v0620110 Lj4g3v0620180 Lj4g3v0620530 Lj4g3v0620780 Lj4g3v0630840 Lj4g3v0630850 Lj4g3v0631120
Lj4g3v0631170 Lj4g3v0632200 Lj4g3v0633320 Lj4g3v0633420 Lj4g3v0633570 Lj4g3v0643760 Lj4g3v0644020 Lj4g3v0644090 Lj4g3v0654140 Lj4g3v0654150 Lj4g3v0654190 Lj4g3v0654200 Lj4g3v0654210 Lj4g3v0654240 Lj4g3v0654280 Lj4g3v0654310 Lj4g3v0654470 Lj4g3v0654490 Lj4g3v0668010 Lj4g3v0668030 Lj4g3v0668150 Lj4g3v0668170 Lj4g3v0668390 Lj4g3v0669740 Lj4g3v0669810
Lj4g3v0669820 Lj4g3v0669830 Lj4g3v0680920 Lj4g3v0684250 Lj4g3v0685430 Lj4g3v0686480 Lj4g3v0708660 Lj4g3v0709680 Lj4g3v0732800 Lj4g3v0756970 Lj4g3v0758180 Lj4g3v0758190 Lj4g3v0768420 Lj4g3v0768600 Lj4g3v0770830 Lj4g3v0770840 Lj4g3v0770890 Lj4g3v0770910 Lj4g3v0771030 Lj4g3v0772180 Lj4g3v0783210 Lj4g3v0793280 Lj4g3v0793350 Lj4g3v0793360 Lj4g3v0816690
Lj4g3v0843140 Lj4g3v0843260 Lj4g3v0843280 Lj4g3v0867470 Lj4g3v0867530 Lj4g3v0877630 Lj4g3v0877670 Lj4g3v0879020 Lj4g3v0879060 Lj4g3v0879070 Lj4g3v0879120 Lj4g3v0879140 Lj4g3v0879150 Lj4g3v0879180 Lj4g3v0879200 Lj4g3v0879210 Lj4g3v0911390 Lj4g3v0962200 Lj4g3v0962290 Lj4g3v0975450 Lj4g3v0985590 Lj4g3v0985710 Lj4g3v0998900 Lj4g3v0998910 Lj4g3v1034370
Lj4g3v1037610 Lj4g3v1037750 Lj4g3v1062220 Lj4g3v1062290 Lj4g3v1073430 Lj4g3v1073620 Lj4g3v1073790 Lj4g3v1083980 Lj4g3v1085030 Lj4g3v1089460 Lj4g3v1090510 Lj4g3v1090530 Lj4g3v1097270 Lj4g3v1107550 Lj4g3v1107560 Lj4g3v1107580 Lj4g3v1107760 Lj4g3v1107790 Lj4g3v1108020 Lj4g3v1108080 Lj4g3v1108330 Lj4g3v1108360 Lj4g3v1140610 Lj4g3v1141710 Lj4g3v1151770
Lj4g3v1151860 Lj4g3v1152950 Lj4g3v1152960 Lj4g3v1152980 Lj4g3v1152990 Lj4g3v1153010 Lj4g3v1153110 Lj4g3v1154440 Lj4g3v1154470 Lj4g3v1154480 Lj4g3v1200870 Lj4g3v1202070 Lj4g3v1202210 Lj4g3v1212480 Lj4g3v1213500 Lj4g3v1215080 Lj4g3v1218320 Lj4g3v1219430 Lj4g3v1223830 Lj4g3v1235940 Lj4g3v1259110 Lj4g3v1259130 Lj4g3v1261370 Lj4g3v1273770 Lj4g3v1273840
Lj4g3v1273910 Lj4g3v1286080 Lj4g3v1286120 Lj4g3v1286130 Lj4g3v1286150 Lj4g3v1288460 Lj4g3v1303730 Lj4g3v1303740 Lj4g3v1313810 Lj4g3v1315010 Lj4g3v1315020 Lj4g3v1327430 Lj4g3v1327570 Lj4g3v1327680 Lj4g3v1327690 Lj4g3v1328870 Lj4g3v1329150 Lj4g3v1329690 Lj4g3v1329730 Lj4g3v1330350 Lj4g3v1330360 Lj4g3v1330590 Lj4g3v1331720 Lj4g3v1332700 Lj4g3v1333240
Lj4g3v1333360 Lj4g3v1333370 Lj4g3v1333540 Lj4g3v1333640 Lj4g3v1334690 Lj4g3v1334890 Lj4g3v1334900 Lj4g3v1334970 Lj4g3v1335240 Lj4g3v1335580 Lj4g3v1345700 Lj4g3v1345710 Lj4g3v1345750 Lj4g3v1345760 Lj4g3v1366850 Lj4g3v1388230 Lj4g3v1388380 Lj4g3v1388430 Lj4g3v1388440 Lj4g3v1388630 Lj4g3v1388810 Lj4g3v1388880 Lj4g3v1388890 Lj4g3v1388920 Lj4g3v1388950
Lj4g3v1389020 Lj4g3v1389160 Lj4g3v1389380 Lj4g3v1399950 Lj4g3v1399960 Lj4g3v1412060 Lj4g3v1414210 Lj4g3v1438560 Lj4g3v1440690 Lj4g3v1440770 Lj4g3v1440780 Lj4g3v1474150 Lj4g3v1489330 Lj4g3v1512570 Lj4g3v1514850 Lj4g3v1535000 Lj4g3v1537260 Lj4g3v1538280 Lj4g3v1539400 Lj4g3v1559460 Lj4g3v1561740 Lj4g3v1572800 Lj4g3v1586950 Lj4g3v1597110 Lj4g3v1597120
Lj4g3v1599240 Lj4g3v1599270 Lj4g3v1604510 Lj4g3v1614620 Lj4g3v1634180 Lj4g3v1635210 Lj4g3v1635220 Lj4g3v1635380 Lj4g3v1635390 Lj4g3v1635450 Lj4g3v1635460 Lj4g3v1635580 Lj4g3v1682040 Lj4g3v1683060 Lj4g3v1683180 Lj4g3v1683210 Lj4g3v1683260 Lj4g3v1719690 Lj4g3v1719710 Lj4g3v1720860 Lj4g3v1720870 Lj4g3v1721950 Lj4g3v1725050 Lj4g3v1748320 Lj4g3v1773650
Lj4g3v1787160 Lj4g3v1813510 Lj4g3v1877050 Lj4g3v1877090 Lj4g3v1880330 Lj4g3v1880430 Lj4g3v1880800 Lj4g3v1881070 Lj4g3v1881260 Lj4g3v1881360 Lj4g3v1881370 Lj4g3v1881480 Lj4g3v1881500 Lj4g3v1881590 Lj4g3v1881600 Lj4g3v1881800 Lj4g3v1881980 Lj4g3v1893240 Lj4g3v1894740 Lj4g3v1895880 Lj4g3v1896180 Lj4g3v1896530 Lj4g3v1896540 Lj4g3v1932030 Lj4g3v1933240
Lj4g3v1934510 Lj4g3v1970870 Lj4g3v1971940 Lj4g3v1972020 Lj4g3v1983400 Lj4g3v1983460 Lj4g3v1983580 Lj4g3v2015140 Lj4g3v2017250 Lj4g3v2020420 Lj4g3v2020430 Lj4g3v2020550 Lj4g3v2023760 Lj4g3v2023950 Lj4g3v2036090 Lj4g3v2058320 Lj4g3v2081440 Lj4g3v2081480 Lj4g3v2091490 Lj4g3v2093770 Lj4g3v2096040 Lj4g3v2118280 Lj4g3v2119290 Lj4g3v2120340 Lj4g3v2120460
Lj4g3v2120470 Lj4g3v2120630 Lj4g3v2121690 Lj4g3v2121710 Lj4g3v2137120 Lj4g3v2139590 Lj4g3v2139650 Lj4g3v2140170 Lj4g3v2140230 Lj4g3v2140260 Lj4g3v2141360 Lj4g3v2151420 Lj4g3v2172480 Lj4g3v2172780 Lj4g3v2177100 Lj4g3v2191440 Lj4g3v2191460 Lj4g3v2191480 Lj4g3v2192540 Lj4g3v2193560 Lj4g3v2203590 Lj4g3v2213650 Lj4g3v2214810 Lj4g3v2214830 Lj4g3v2214860
Lj4g3v2214880 Lj4g3v2214910 Lj4g3v2214960 Lj4g3v2215050 Lj4g3v2215190 Lj4g3v2215440 Lj4g3v2226730 Lj4g3v2249100 Lj4g3v2249110 Lj4g3v2251430 Lj4g3v2253570 Lj4g3v2265240 Lj4g3v2265250 Lj4g3v2267480 Lj4g3v2270870 Lj4g3v2293380 Lj4g3v2295560 Lj4g3v2295730 Lj4g3v2313590 Lj4g3v2313620 Lj4g3v2313640 Lj4g3v2325810 Lj4g3v2337960 Lj4g3v2348000 Lj4g3v2364130
Lj4g3v2364140 Lj4g3v2364200 Lj4g3v2373740 Lj4g3v2374840 Lj4g3v2375040 Lj4g3v2376220 Lj4g3v2378360 Lj4g3v2400680 Lj4g3v2400850 Lj4g3v2400860 Lj4g3v2403220 Lj4g3v2406420 Lj4g3v2406430 Lj4g3v2406440 Lj4g3v2434980 Lj4g3v2490560 Lj4g3v2512850 Lj4g3v2527070 Lj4g3v2528140 Lj4g3v2563550 Lj4g3v2573960 Lj4g3v2575010 Lj4g3v2575020 Lj4g3v2577120 Lj4g3v2578290
Lj4g3v2579320 Lj4g3v2603590 Lj4g3v2603820 Lj4g3v2604120 Lj4g3v2604170 Lj4g3v2604240 Lj4g3v2604360 Lj4g3v2604450 Lj4g3v2604460 Lj4g3v2604710 Lj4g3v2605910 Lj4g3v2605950 Lj4g3v2616120 Lj4g3v2618310 Lj4g3v2618510 Lj4g3v2628770 Lj4g3v2641060 Lj4g3v2641110 Lj4g3v2655220 Lj4g3v2655230 Lj4g3v2678610 Lj4g3v2690720 Lj4g3v2691820 Lj4g3v2691860 Lj4g3v2692070
Lj4g3v2692350 Lj4g3v2704640 Lj4g3v2704660 Lj4g3v2704750 Lj4g3v2704760 Lj4g3v2717070 Lj4g3v2717150 Lj4g3v2728250 Lj4g3v2728260 Lj4g3v2731450 Lj4g3v2731570 Lj4g3v2742850 Lj4g3v2754280 Lj4g3v2754350 Lj4g3v2775550 Lj4g3v2775620 Lj4g3v2785670 Lj4g3v2785730 Lj4g3v2785790 Lj4g3v2785800 Lj4g3v2788050 Lj4g3v2803790 Lj4g3v2819940 Lj4g3v2820000 Lj4g3v2820010
Lj4g3v2824380 Lj4g3v2824390 Lj4g3v2827940 Lj4g3v2846340 Lj4g3v2860610 Lj4g3v2916480 Lj4g3v2917560 Lj4g3v2917570 Lj4g3v2917640 Lj4g3v2917670 Lj4g3v2928710 Lj4g3v2951130 Lj4g3v2963440 Lj4g3v2963460 Lj4g3v2976910 Lj4g3v2978970 Lj4g3v2989040 Lj4g3v2989060 Lj4g3v3002350 Lj4g3v3002410 Lj4g3v3002440 Lj4g3v3014350 Lj4g3v3014480 Lj4g3v3014580 Lj4g3v3014590
Lj4g3v3014750 Lj4g3v3015240 Lj4g3v3015250 Lj4g3v3015260 Lj4g3v3019480 Lj4g3v3059260 Lj4g3v3061540 Lj4g3v3093940 Lj4g3v3099180 Lj4g3v3099230 Lj4g3v3099240 Lj4g3v3099270 Lj4g3v3099320 Lj4g3v3099560 Lj4g3v3112910 Lj4g3v3112950 Lj4g3v3113250 Lj4g3v3113340 Lj4g3v3113650 Lj4g3v3113780 Lj4g3v3113870 Lj4g3v3113920 Lj4g3v3114070 Lj4g3v3114080 Lj4g3v3114520
Lj4g3v3114850 Lj4g3v3114860 Lj4g3v3115030 Lj5g3v0035390 Lj5g3v0065670 Lj5g3v0067740 Lj5g3v0068790 Lj5g3v0085030 Lj5g3v0085150 Lj5g3v0085160 Lj5g3v0091590 Lj5g3v0104830 Lj5g3v0108630 Lj5g3v0108660 Lj5g3v0108670 Lj5g3v0155470 Lj5g3v0186640 Lj5g3v0197030 Lj5g3v0218100 Lj5g3v0218110 Lj5g3v0243280 Lj5g3v0243290 Lj5g3v0255700 Lj5g3v0265860 Lj5g3v0276970
Lj5g3v0279050 Lj5g3v0279310 Lj5g3v0279370 Lj5g3v0290600 Lj5g3v0295920 Lj5g3v0296230 Lj5g3v0296240 Lj5g3v0308370 Lj5g3v0308900 Lj5g3v0308940 Lj5g3v0309030 Lj5g3v0310150 Lj5g3v0321370 Lj5g3v0322390 Lj5g3v0322410 Lj5g3v0348750 Lj5g3v0391170 Lj5g3v0403740 Lj5g3v0403750 Lj5g3v0404930 Lj5g3v0406130 Lj5g3v0409290 Lj5g3v0433750 Lj5g3v0434860 Lj5g3v0466010
Lj5g3v0466020 Lj5g3v0471380 Lj5g3v0471390 Lj5g3v0472520 Lj5g3v0483850 Lj5g3v0507970 Lj5g3v0508050 Lj5g3v0508150 Lj5g3v0509670 Lj5g3v0510950 Lj5g3v0510980 Lj5g3v0511010 Lj5g3v0521130 Lj5g3v0525270 Lj5g3v0526320 Lj5g3v0526400 Lj5g3v0526540 Lj5g3v0526580 Lj5g3v0528720 Lj5g3v0528780 Lj5g3v0529000 Lj5g3v0529050 Lj5g3v0529080 Lj5g3v0529250 Lj5g3v0539630
Lj5g3v0539690 Lj5g3v0539790 Lj5g3v0539850 Lj5g3v0539950 Lj5g3v0540000 Lj5g3v0540110 Lj5g3v0551220 Lj5g3v0554340 Lj5g3v0575460 Lj5g3v0586540 Lj5g3v0586570 Lj5g3v0586870 Lj5g3v0612020 Lj5g3v0612050 Lj5g3v0614810 Lj5g3v0615030 Lj5g3v0615260 Lj5g3v0615470 Lj5g3v0615680 Lj5g3v0615730 Lj5g3v0615750 Lj5g3v0615760 Lj5g3v0615850 Lj5g3v0616160 Lj5g3v0616380
Lj5g3v0626500 Lj5g3v0626960 Lj5g3v0627000 Lj5g3v0627050 Lj5g3v0642670 Lj5g3v0642680 Lj5g3v0659780 Lj5g3v0659790 Lj5g3v0659890 Lj5g3v0670020 Lj5g3v0670110 Lj5g3v0670120 Lj5g3v0670280 Lj5g3v0670480 Lj5g3v0681030 Lj5g3v0681050 Lj5g3v0692300 Lj5g3v0705380 Lj5g3v0705410 Lj5g3v0706490 Lj5g3v0706500 Lj5g3v0706620 Lj5g3v0706670 Lj5g3v0710870 Lj5g3v0710960
Lj5g3v0711170 Lj5g3v0712190 Lj5g3v0712250 Lj5g3v0712320 Lj5g3v0713370 Lj5g3v0724730 Lj5g3v0746920 Lj5g3v0746930 Lj5g3v0747050 Lj5g3v0747060 Lj5g3v0769430 Lj5g3v0769500 Lj5g3v0769580 Lj5g3v0780680 Lj5g3v0780690 Lj5g3v0780800 Lj5g3v0791870 Lj5g3v0802940 Lj5g3v0802980 Lj5g3v0802990 Lj5g3v0805200 Lj5g3v0817380 Lj5g3v0817400 Lj5g3v0817580 Lj5g3v0817590
Lj5g3v0817640 Lj5g3v0838850 Lj5g3v0841190 Lj5g3v0841210 Lj5g3v0841230 Lj5g3v0841250 Lj5g3v0841330 Lj5g3v0845640 Lj5g3v0855830 Lj5g3v0855840 Lj5g3v0855860 Lj5g3v0855870 Lj5g3v0867080 Lj5g3v0868260 Lj5g3v0868270 Lj5g3v0868330 Lj5g3v0868430 Lj5g3v0875350 Lj5g3v0875400 Lj5g3v0875410 Lj5g3v0875500 Lj5g3v0875550 Lj5g3v0875780 Lj5g3v0878190 Lj5g3v0878200
Lj5g3v0878240 Lj5g3v0878250 Lj5g3v0878290 Lj5g3v0890560 Lj5g3v0890580 Lj5g3v0890590 Lj5g3v0890620 Lj5g3v0900760 Lj5g3v0921000 Lj5g3v0921070 Lj5g3v0931390 Lj5g3v0931550 Lj5g3v0941660 Lj5g3v0941910 Lj5g3v0962330 Lj5g3v0962550 Lj5g3v0962640 Lj5g3v0962680 Lj5g3v0962730 Lj5g3v0962740 Lj5g3v0962750 Lj5g3v0962850.2 Lj5g3v0962950 Lj5g3v0963030 Lj5g3v0963060
Lj5g3v0963070 Lj5g3v0963140 Lj5g3v0963180 Lj5g3v0963200 Lj5g3v0975280 Lj5g3v0975480 Lj5g3v0975490 Lj5g3v0975580 Lj5g3v0975620 Lj5g3v0975660 Lj5g3v0975930 Lj5g3v0988570 Lj5g3v0988580 Lj5g3v0998850 Lj5g3v1003100 Lj5g3v1003160 Lj5g3v1003170 Lj5g3v1003370 Lj5g3v1003420 Lj5g3v1003550 Lj5g3v1003580 Lj5g3v1003940 Lj5g3v1003970 Lj5g3v1004070 Lj5g3v1004090
Lj5g3v1004100 Lj5g3v1004230 Lj5g3v1004280 Lj5g3v1004290 Lj5g3v1004390 Lj5g3v1004400 Lj5g3v1014750 Lj5g3v1014870 Lj5g3v1014910 Lj5g3v1014970 Lj5g3v1015080 Lj5g3v1015110 Lj5g3v1015270 Lj5g3v1015380 Lj5g3v1015440 Lj5g3v1015480 Lj5g3v1015570 Lj5g3v1015580 Lj5g3v1015760 Lj5g3v1015790 Lj5g3v1015800 Lj5g3v1017000 Lj5g3v1017010 Lj5g3v1047140 Lj5g3v1062390
Lj5g3v1062400 Lj5g3v1062550 Lj5g3v1073710 Lj5g3v1073860 Lj5g3v1073890 Lj5g3v1073930 Lj5g3v1094990 Lj5g3v1097030 Lj5g3v1097060 Lj5g3v1117120 Lj5g3v1117180 Lj5g3v1117190 Lj5g3v1117210 Lj5g3v1118390 Lj5g3v1129500 Lj5g3v1129640 Lj5g3v1129660 Lj5g3v1131870 Lj5g3v1131880 Lj5g3v1131950 Lj5g3v1145150 Lj5g3v1145170 Lj5g3v1145180 Lj5g3v1156330 Lj5g3v1170980
Lj5g3v1174390 Lj5g3v1176790 Lj5g3v1176890 Lj5g3v1176900 Lj5g3v1177000 Lj5g3v1187050 Lj5g3v1204480 Lj5g3v1206520 Lj5g3v1206530 Lj5g3v1206580 Lj5g3v1206600 Lj5g3v1206610 Lj5g3v1207860 Lj5g3v1207870 Lj5g3v1207880 Lj5g3v1208100 Lj5g3v1208140 Lj5g3v1208390 Lj5g3v1222620 Lj5g3v1236720 Lj5g3v1302280 Lj5g3v1314560 Lj5g3v1314600 Lj5g3v1326730 Lj5g3v1326740
Lj5g3v1341880 Lj5g3v1341890 Lj5g3v1341900 Lj5g3v1354030 Lj5g3v1359450 Lj5g3v1401630 Lj5g3v1402640 Lj5g3v1412740 Lj5g3v1412750 Lj5g3v1412910 Lj5g3v1412930 Lj5g3v1412970 Lj5g3v1415210 Lj5g3v1415300 Lj5g3v1427710 Lj5g3v1429010 Lj5g3v1497820 Lj5g3v1497840 Lj5g3v1497860 Lj5g3v1497930 Lj5g3v1497940 Lj5g3v1497950 Lj5g3v1497960 Lj5g3v1498070 Lj5g3v1498130
Lj5g3v1498180 Lj5g3v1498360 Lj5g3v1500420 Lj5g3v1513570 Lj5g3v1516740 Lj5g3v1516760 Lj5g3v1533310 Lj5g3v1533320 Lj5g3v1533410 Lj5g3v1533440 Lj5g3v1534560 Lj5g3v1535570 Lj5g3v1548730 Lj5g3v1548760 Lj5g3v1548840 Lj5g3v1548850 Lj5g3v1598490 Lj5g3v1599630 Lj5g3v1600780 Lj5g3v1602050 Lj5g3v1602180 Lj5g3v1602190 Lj5g3v1602340 Lj5g3v1604500 Lj5g3v1605530
Lj5g3v1605540 Lj5g3v1605690 Lj5g3v1615820 Lj5g3v1626860 Lj5g3v1631050 Lj5g3v1692530 Lj5g3v1696730 Lj5g3v1696750 Lj5g3v1696800 Lj5g3v1696840 Lj5g3v1697350 Lj5g3v1697500 Lj5g3v1697520 Lj5g3v1697800 Lj5g3v1698960 Lj5g3v1699050 Lj5g3v1699360 Lj5g3v1701540 Lj5g3v1722660 Lj5g3v1722670 Lj5g3v1724900 Lj5g3v1738160 Lj5g3v1749320 Lj5g3v1774580 Lj5g3v1793420
Lj5g3v1793510 Lj5g3v1796820 Lj5g3v1796830 Lj5g3v1808060 Lj5g3v1811100 Lj5g3v1811580 Lj5g3v1811600 Lj5g3v1814930 Lj5g3v1817300 Lj5g3v1827350 Lj5g3v1864530 Lj5g3v1864550 Lj5g3v1865710 Lj5g3v1866750 Lj5g3v1871840 Lj5g3v1872910 Lj5g3v1872990 Lj5g3v1873030 Lj5g3v1888370 Lj5g3v1900620 Lj5g3v1900630 Lj5g3v1903690 Lj5g3v1903700 Lj5g3v1913730 Lj5g3v1913740
Lj5g3v1913870 Lj5g3v1913890 Lj5g3v1913910 Lj5g3v1913990 Lj5g3v1914050 Lj5g3v1914100 Lj5g3v1927310 Lj5g3v1927340 Lj5g3v1939440 Lj5g3v1950860 Lj5g3v1960140 Lj5g3v1976460 Lj5g3v1999030 Lj5g3v2013430 Lj5g3v2013630 Lj5g3v2013810 Lj5g3v2013820 Lj5g3v2013890 Lj5g3v2013900 Lj5g3v2027230 Lj5g3v2027240 Lj5g3v2027250 Lj5g3v2029430 Lj5g3v2029440 Lj5g3v2029530
Lj5g3v2045080 Lj5g3v2045090 Lj5g3v2045140 Lj5g3v2045280 Lj5g3v2045370 Lj5g3v2045380 Lj5g3v2045470 Lj5g3v2045700 Lj5g3v2045980 Lj5g3v2046000 Lj5g3v2057440 Lj5g3v2058580 Lj5g3v2058590 Lj5g3v2060750 Lj5g3v2060780 Lj5g3v2060790 Lj5g3v2060960 Lj5g3v2078240 Lj5g3v2088330 Lj5g3v2099720 Lj5g3v2099750 Lj5g3v2111940 Lj5g3v2111950 Lj5g3v2111980 Lj5g3v2111990
Lj5g3v2112330 Lj5g3v2112340 Lj5g3v2113380 Lj5g3v2113580 Lj5g3v2133650 Lj5g3v2133720 Lj5g3v2153860 Lj5g3v2166270 Lj5g3v2166290 Lj5g3v2167310 Lj5g3v2168370 Lj5g3v2169550 Lj5g3v2179620 Lj5g3v2179630 Lj5g3v2179690 Lj5g3v2179890 Lj5g3v2179920 Lj5g3v2179980 Lj5g3v2182420 Lj5g3v2182580 Lj5g3v2183650 Lj5g3v2183660 Lj5g3v2216090 Lj5g3v2218230 Lj5g3v2237550
Lj5g3v2240850 Lj5g3v2240860 Lj5g3v2240890 Lj5g3v2241100 Lj5g3v2244670 Lj5g3v2258330 Lj5g3v2258390 Lj5g3v2258450 Lj5g3v2258540 Lj5g3v2258610 Lj5g3v2259650 Lj5g3v2260750 Lj5g3v2277390 Lj5g3v2288540 Lj5g3v2288560 Lj5g3v2288670 Lj5g3v2288680 Lj5g3v2288870 Lj5g3v2288950 Lj5g3v2291280 Lj5g3v2291290 Lj5g3v2291450 Lj5g3v2297790 Lj5g3v2297860 Lj5g3v2297870
Lj5g3v2298090 Lj5g3v2298240 Lj5g3v2300380 Lj6g3v0000060 Lj6g3v0000070 Lj6g3v0000080 Lj6g3v0003410 Lj6g3v0014540 Lj6g3v0024570 Lj6g3v0030020 Lj6g3v0040350 Lj6g3v0057840 Lj6g3v0057890 Lj6g3v0057930 Lj6g3v0085400 Lj6g3v0085420 Lj6g3v0096470 Lj6g3v0109740 Lj6g3v0132840 Lj6g3v0156040 Lj6g3v0156050 Lj6g3v0156060 Lj6g3v0180310 Lj6g3v0184470 Lj6g3v0217000
Lj6g3v0217170 Lj6g3v0227340 Lj6g3v0227430 Lj6g3v0291920 Lj6g3v0315180 Lj6g3v0315190 Lj6g3v0327420 Lj6g3v0388020 Lj6g3v0390110 Lj6g3v0405290 Lj6g3v0423840 Lj6g3v0433850 Lj6g3v0435090 Lj6g3v0435110 Lj6g3v0440050 Lj6g3v0450070 Lj6g3v0468520 Lj6g3v0469660 Lj6g3v0486210 Lj6g3v0497370 Lj6g3v0508400 Lj6g3v0521560 Lj6g3v0521650 Lj6g3v0521760 Lj6g3v0523920
Lj6g3v0524080 Lj6g3v0524090 Lj6g3v0527270 Lj6g3v0528450 Lj6g3v0528460 Lj6g3v0551660 Lj6g3v0574600 Lj6g3v0574850 Lj6g3v0574860 Lj6g3v0574990 Lj6g3v0575010 Lj6g3v0585680 Lj6g3v0607180 Lj6g3v0607220 Lj6g3v0607230 Lj6g3v0609540 Lj6g3v0609860 Lj6g3v0609870 Lj6g3v0635240 Lj6g3v0635320 Lj6g3v0647490 Lj6g3v0669970 Lj6g3v0673180 Lj6g3v0714540 Lj6g3v0715590
Lj6g3v0716620 Lj6g3v0727650 Lj6g3v0727690 Lj6g3v0727740 Lj6g3v0727880 Lj6g3v0727900 Lj6g3v0727910 Lj6g3v0753250 Lj6g3v0773910 Lj6g3v0776000 Lj6g3v0776020 Lj6g3v0776090 Lj6g3v0777230 Lj6g3v0777240 Lj6g3v0777250 Lj6g3v0777260 Lj6g3v0778630 Lj6g3v0778660 Lj6g3v0778680 Lj6g3v0778700 Lj6g3v0779870 Lj6g3v0815600 Lj6g3v0815620 Lj6g3v0815690 Lj6g3v0815830
Lj6g3v0817950 Lj6g3v0819030 Lj6g3v0819150 Lj6g3v0830410 Lj6g3v0842470 Lj6g3v0842480 Lj6g3v0856570 Lj6g3v0857770 Lj6g3v0857780 Lj6g3v0857790 Lj6g3v0857800 Lj6g3v0857930 Lj6g3v0857940 Lj6g3v0857950 Lj6g3v0859000 Lj6g3v0869180 Lj6g3v0896440 Lj6g3v0896520 Lj6g3v0896560 Lj6g3v0898620 Lj6g3v0898660 Lj6g3v0920380 Lj6g3v0920910 Lj6g3v0920920 Lj6g3v0922050
Lj6g3v0922170 Lj6g3v0925590 Lj6g3v0925640 Lj6g3v0925660 Lj6g3v0925740 Lj6g3v0925750 Lj6g3v0925810 Lj6g3v0925900 Lj6g3v0927120 Lj6g3v0927350 Lj6g3v0927450 Lj6g3v0927620 Lj6g3v0927680 Lj6g3v0928850 Lj6g3v0928860 Lj6g3v0928970 Lj6g3v0930200 Lj6g3v0933450 Lj6g3v0933460 Lj6g3v0934810 Lj6g3v0937040 Lj6g3v0938070 Lj6g3v0938270 Lj6g3v0959360 Lj6g3v0959400
Lj6g3v0961570 Lj6g3v1008140 Lj6g3v1008160 Lj6g3v1018460 Lj6g3v1028680 Lj6g3v1028720 Lj6g3v1038780 Lj6g3v1038790 Lj6g3v1038810 Lj6g3v1048870 Lj6g3v1048880 Lj6g3v1049070 Lj6g3v1050160 Lj6g3v1050170 Lj6g3v1052410 Lj6g3v1065730 Lj6g3v1065850 Lj6g3v1066040 Lj6g3v1067110 Lj6g3v1077140 Lj6g3v1077240 Lj6g3v1077310 Lj6g3v1077310.2 Lj6g3v1077360 Lj6g3v1077620
Lj6g3v1077980 Lj6g3v1078150 Lj6g3v1078160 Lj6g3v1078170 Lj6g3v1078240 Lj6g3v1078570 Lj6g3v1088830 Lj6g3v1089020 Lj6g3v1090150 Lj6g3v1092220 Lj6g3v1093280 Lj6g3v1093290 Lj6g3v1093330 Lj6g3v1093340 Lj6g3v1093400 Lj6g3v1093410 Lj6g3v1093420 Lj6g3v1093540 Lj6g3v1093580 Lj6g3v1093600 Lj6g3v1093660 Lj6g3v1093710 Lj6g3v1104910 Lj6g3v1116220 Lj6g3v1126240
Lj6g3v1150700 Lj6g3v1162930 Lj6g3v1174050 Lj6g3v1177210 Lj6g3v1177320 Lj6g3v1211500 Lj6g3v1211840 Lj6g3v1211960 Lj6g3v1214010 Lj6g3v1216140 Lj6g3v1239570 Lj6g3v1249670 Lj6g3v1270780 Lj6g3v1302890 Lj6g3v1302900 Lj6g3v1302920 Lj6g3v1302940 Lj6g3v1302970 Lj6g3v1302990 Lj6g3v1318560 Lj6g3v1319710 Lj6g3v1329830 Lj6g3v1333050 Lj6g3v1333160 Lj6g3v1333190
Lj6g3v1333240 Lj6g3v1355440 Lj6g3v1356460 Lj6g3v1357540 Lj6g3v1358620 Lj6g3v1372070 Lj6g3v1372090 Lj6g3v1382200 Lj6g3v1382210 Lj6g3v1382230 Lj6g3v1382290 Lj6g3v1382350 Lj6g3v1392530 Lj6g3v1415950 Lj6g3v1416990 Lj6g3v1422180 Lj6g3v1443340 Lj6g3v1443350 Lj6g3v1443360 Lj6g3v1443470 Lj6g3v1448670 Lj6g3v1463950 Lj6g3v1463960 Lj6g3v1463970 Lj6g3v1468240
Lj6g3v1468260 Lj6g3v1491470 Lj6g3v1513740 Lj6g3v1549230 Lj6g3v1561410 Lj6g3v1573470 Lj6g3v1605060 Lj6g3v1618350 Lj6g3v1618380 Lj6g3v1629470 Lj6g3v1629670 Lj6g3v1629720 Lj6g3v1676430 Lj6g3v1689490 Lj6g3v1690540 Lj6g3v1691050 Lj6g3v1691200 Lj6g3v1691320 Lj6g3v1691350 Lj6g3v1692380 Lj6g3v1692520 Lj6g3v1692530 Lj6g3v1692720 Lj6g3v1693220 Lj6g3v1693530
Lj6g3v1693540 Lj6g3v1693560 Lj6g3v1693570 Lj6g3v1693920 Lj6g3v1705080 Lj6g3v1707240 Lj6g3v1708470 Lj6g3v1722670 Lj6g3v1742790 Lj6g3v1753290 Lj6g3v1753300 Lj6g3v1753390 Lj6g3v1754520 Lj6g3v1765590 Lj6g3v1776640 Lj6g3v1786780 Lj6g3v1812040 Lj6g3v1812050 Lj6g3v1812180 Lj6g3v1823200 Lj6g3v1825290 Lj6g3v1879980 Lj6g3v1880000 Lj6g3v1880030 Lj6g3v1880040
Lj6g3v1887880 Lj6g3v1887890 Lj6g3v1898140 Lj6g3v1900250 Lj6g3v1904470 Lj6g3v1915620 Lj6g3v1915870 Lj6g3v1916010 Lj6g3v1918230 Lj6g3v1931780 Lj6g3v1933980 Lj6g3v1934000 Lj6g3v1934030 Lj6g3v1946200 Lj6g3v1946330 Lj6g3v1965300 Lj6g3v1966340 Lj6g3v1966440 Lj6g3v1966830 Lj6g3v1984560 Lj6g3v1984640 Lj6g3v1995810 Lj6g3v1995870 Lj6g3v1996010 Lj6g3v2006430
Lj6g3v2006620 Lj6g3v2006970 Lj6g3v2017350 Lj6g3v2017370 Lj6g3v2017380 Lj6g3v2017640 Lj6g3v2018670 Lj6g3v2041890 Lj6g3v2041940 Lj6g3v2043190 Lj6g3v2043280 Lj6g3v2044490 Lj6g3v2044660 Lj6g3v2055760 Lj6g3v2056800 Lj6g3v2078170 Lj6g3v2080270 Lj6g3v2081390 Lj6g3v2082410 Lj6g3v2082420 Lj6g3v2082560 Lj6g3v2116820 Lj6g3v2116880 Lj6g3v2158590 Lj6g3v2168660
Lj6g3v2171910 Lj6g3v2192130 Lj6g3v2192220 Lj6g3v2192230 Lj6g3v2192280 Lj6g3v2193440 Lj6g3v2203700 Lj6g3v2204820 Lj6g3v2206940 Lj6g3v2218190 Lj6g3v2218250 Lj6g3v2218320 Lj6g3v2218380 Lj6g3v2218780 Lj6g3v2232280 Lj6g3v2245590 Lj6g3v2255680 Lj6g3v2255750 Lj6g3v2274300 Lj6g3v2274580 Lj6g3v2274870 Lj6g3v2275170 Lj6g3v2275180 Lj6g3v2275240 Lj6g3v2287380
Ljmitog3v0000240
